Organism: Davidia involucrata
Source: MapMan bin assignment (PLAZA 5.0)

Genes assigned to this bin (3):
- Dinv12597
- Dinv26467
- Dinv32971

MapMan bin: Chromatin organisation > DNA methylation > cytosine methylation reader activities > methylation reader (MBD1-4/12)
Identifier: 12.5.4.1
Parent bin: Chromatin organisation > DNA methylation > cytosine methylation reader activities
